Carbohydrate-active enzymes of one genome, by CAZy family (locus or protein name [GenBank protein]).
Glycoside Hydrolases (GH) in 89 proteins; GlycosylTransferases (GT) in 72 proteins; Polysaccharide Lyases (PL) in 6 proteins; Carbohydrate Esterases (CE) in 13 proteins; Auxiliary Activitys (AA) in 1 proteins; Carbohydrate-Binding Modules (CBM) in 18 proteins

GH1
  Verru16b_00601 (Bgla_1) [AOS43554.1]
GH2
  Verru16b_00120 (UidA) [AOS43080.1]
  Verru16b_01648 (Lacz_3) [AOS44585.1]
  Verru16b_01396 (Csxa_2) [AOS44335.1]
  Verru16b_00996 (Lacz_1) [AOS43936.1]
  Verru16b_01279 (Lacz_2) [AOS44218.1]
  Verru16b_00603 (Csxa_1) [AOS43556.1]
  Verru16b_02762 (Lacz_5) [AOS45677.1]
  Verru16b_02676 (Lacz_4) (fragment) [AOS45593.1]
GH3
  Verru16b_01385 (Xyl3A) [AOS44324.1]
  Verru16b_01295 (BglX) [AOS44234.1]
GH5
  Verru16b_01856 [AOS44787.1]
  Verru16b_01397 [AOS44336.1]
  Verru16b_02388 (CelA) [AOS45308.1]
  Verru16b_01855 [AOS44786.1]
  Verru16b_02550 [AOS45469.1]
  Verru16b_00276 (CelZ) [AOS43233.1]
  Verru16b_00652 [AOS43600.1]
GH8
  Verru16b_00621 [AOS43572.1]
GH9
  Verru16b_01796 (Cel1) [AOS44729.1]
  Verru16b_01797 [AOS44730.1]
GH10
  Verru16b_01387 (Xyli_1) [AOS44326.1]
  Verru16b_03472 (Xyli_2) [AOS46368.1]
GH13
  Verru16b_02230 (AmyX) [AOS45154.1]
  Verru16b_01107 (AmyB) [AOS44046.1]
  Verru16b_01111 (AmY) [AOS44050.1]
GH16
  Verru16b_01417 (Bgla_2) [AOS44356.1]
  Verru16b_01418 (Bgla_3) [AOS44357.1]
GH20
  Verru16b_00858 [AOS43800.1]
GH23
  Verru16b_03033 (MltD) [AOS45942.1]
GH26
  Verru16b_01804 (ManA) [AOS44736.1]
  Verru16b_00282 [AOS43239.1]
GH27
  Verru16b_02656 (AgaA) [AOS45573.1]
GH28
  Verru16b_01419 [AOS44358.1]
GH28+GH105
  Verru16b_01547 (Yter_3) [AOS44485.1]
GH29
  Verru16b_01651 [AOS44588.1]
  Verru16b_01312 [AOS44251.1]
  Verru16b_02942 [AOS45851.1]
GH39
  Verru16b_01304 (Xynb_2) [AOS44243.1]
GH42
  Verru16b_01382 (BgaB) [AOS44321.1]
  Verru16b_01315 (YesZ) [AOS44254.1]
GH43
  Verru16b_00207 (Xsa_1) [AOS43166.1]
  Verru16b_00248 [AOS43205.1]
  Verru16b_01280 [AOS44219.1]
  Verru16b_01296 [AOS44235.1]
  Verru16b_01289 [AOS44228.1]
  Verru16b_01311 [AOS44250.1]
  Verru16b_03551 (Xsa_2) [AOS46445.1]
GH43+CBM91
  Verru16b_00623 (Xynb_1) [AOS43574.1]
  Verru16b_01306 (Xynb_3) [AOS44245.1]
  Verru16b_01990 (Xynb_4) [AOS44921.1]
GH51
  Verru16b_01301 (Abfa_1) [AOS44240.1]
  Verru16b_01314 (Abf2_2) [AOS44253.1]
  Verru16b_00103 (Abf2_1) [AOS43064.1]
  Verru16b_01288 [AOS44227.1]
  Verru16b_03470 (Abfa_2) [AOS46366.1]
GH52
  Verru16b_00617 (Xyla_2) [AOS43570.1]
GH65
  Verru16b_01918 [AOS44849.1]
GH67
  Verru16b_00622 [AOS43573.1]
GH77
  Verru16b_01109 (Malq_2) [AOS44048.1]
  Verru16b_01005 (Malq_1) [AOS43945.1]
GH87
  Verru16b_01919 [AOS44850.1]
GH88
  Verru16b_01252 (UgL) [AOS44191.1]
GH95
  Verru16b_01308 [AOS44247.1]
GH97
  Verru16b_00267 [AOS43224.1]
  Verru16b_01293 [AOS44232.1]
GH105
  Verru16b_01286 (Yter_1) [AOS44225.1]
  Verru16b_01546 (Yter_2) [AOS44484.1]
  Verru16b_01551 (Yter_4) [AOS44489.1]
GH106
  Verru16b_01271 [AOS44210.1]
  Verru16b_02782 [AOS45695.1]
GH115+CE15
  Verru16b_00637 (fragment) [AOS43588.1]
GH117+GH29
  Verru16b_01553 [AOS44491.1]
GH130
  Verru16b_01401 [AOS44340.1]
  Verru16b_00602 [AOS43555.1]
  Verru16b_01807 [AOS44739.1]
GH136
  Verru16b_01375 [AOS44314.1]
GH140
  Verru16b_02414 [AOS45333.1]
GH146
  Verru16b_01290 (Hypba1) [AOS44229.1]
GH154
  Verru16b_01859 [AOS44790.1]
  Verru16b_01263 [AOS44202.1]
GH159
  Verru16b_01313 [AOS44252.1]
GH171
  Verru16b_01623 [AOS44560.1]
GH177
  Verru16b_03537 (Yvaa_2) [AOS46431.1]
GH186
  Verru16b_03398 (MdoG) [AOS46297.1]
GT2
  Verru16b_00684 (Pgac_1) [AOS43632.1]
  Verru16b_01660 (Epsh_2) [AOS44597.1]
  Verru16b_01607 [AOS44544.1]
  Verru16b_01617 (Wbbl_2) [AOS44554.1]
  Verru16b_01616 (Wbbl_1) [AOS44553.1]
  Verru16b_01611 [AOS44548.1]
  Verru16b_02003 (Arnc_1) [AOS44934.1]
  Verru16b_02018 (Arnc_2) [AOS44949.1]
  Verru16b_02004 (Wbbl_3) [AOS44935.1]
  Verru16b_02011 [AOS44942.1]
  Verru16b_01615 (Epsh_1) [AOS44552.1]
  Verru16b_01659 (Epse_3) [AOS44596.1]
  Verru16b_02043 (Arnc_3) [AOS44974.1]
  Verru16b_00510 (Epse_1) [AOS43465.1]
  Verru16b_02005 [AOS44936.1]
  Verru16b_01427 (Pgac_2) [AOS44366.1]
  Verru16b_01614 [AOS44551.1]
  Verru16b_03293 (Arnc_4) [AOS46196.1]
  Verru16b_02981 (EpsJ) [AOS45890.1]
  Verru16b_02833 (TuaG) [AOS45746.1]
  Verru16b_03396 (OpgH) [AOS46295.1]
  Verru16b_02816 [AOS45729.1]
GT2+GT2
  Verru16b_02044 (Hyad_2) [AOS44975.1]
GT2+GT2+GT4
  Verru16b_02029 (Tuac_1) [AOS44960.1]
  Verru16b_02037 (Hyad_1) [AOS44968.1]
GT4
  Verru16b_01995 (Msha_1) [AOS44926.1]
  Verru16b_01663 [AOS44600.1]
  Verru16b_02300 (Mgta_2) [AOS45222.1]
  Verru16b_01211 [AOS44150.1]
  Verru16b_00990 (Glga_1) [AOS43932.1]
  Verru16b_02041 [AOS44972.1]
  Verru16b_02066 (Mgta_1) [AOS44997.1]
  Verru16b_02033 (Tuac_2) [AOS44964.1]
  Verru16b_01985 (Pimb_1) [AOS44916.1]
  Verru16b_02031 (KanE) [AOS44962.1]
  Verru16b_01999 [AOS44930.1]
  Verru16b_01997 (Msha_2) [AOS44928.1]
  Verru16b_01662 (Epsd_1) [AOS44599.1]
  Verru16b_02036 (Msha_3) [AOS44967.1]
  Verru16b_01994 (Pimb_2) [AOS44925.1]
  Verru16b_02035 (CotsA) [AOS44966.1]
  Verru16b_02248 (Epsd_2) [AOS45172.1]
  Verru16b_02815 [AOS45728.1]
  Verru16b_02818 (AceC) [AOS45731.1]
  Verru16b_02977 (PglJ) [AOS45886.1]
  Verru16b_02820 (Pimb_4) [AOS45733.1]
  Verru16b_02842 (Pimb_5) [AOS45755.1]
  Verru16b_02834 (Msha_4) [AOS45747.1]
GT4+GT4+GT4
  Verru16b_02155 (Pimb_3) [AOS45079.1]
GT5
  Verru16b_01635 (Glga_2) [AOS44572.1]
  Verru16b_03244 (Glga1) [AOS46147.1]
GT9
  Verru16b_02471 (RfaC) [AOS45390.1]
GT11
  Verru16b_00431 [AOS43388.1]
  Verru16b_02837 [AOS45750.1]
GT14
  Verru16b_03220 [AOS46124.1]
GT19
  Verru16b_00063 (LpxB) [AOS43025.1]
GT26
  Verru16b_01670 (TagA) [AOS44607.1]
GT28
  Verru16b_01989 (Ugtp_1) [AOS44920.1]
  Verru16b_02298 (Ugtp_2) [AOS45220.1]
  Verru16b_03512 (MurG) [AOS46406.1]
GT30
  Verru16b_02297 (WaaA) [AOS45219.1]
GT35
  Verru16b_02748 (MalP) [AOS45663.1]
GT41
  Verru16b_02154 [AOS45078.1]
  Verru16b_02151 [AOS45075.1]
GT119
  Verru16b_03513 (FtsW) [AOS46407.1]
  Verru16b_01657 (MrdB) [AOS44594.1]
GT121
  Verru16b_02374 [AOS45294.1]
GTnc
  Verru16b_02830 [AOS45743.1]
  Verru16b_02826 [AOS45739.1]
  Verru16b_02822 [AOS45735.1]
PL10
  Verru16b_01549 [AOS44487.1]
PL15
  Verru16b_01262 [AOS44201.1]
PL26
  Verru16b_01285 [AOS44224.1]
PL33
  Verru16b_01398 [AOS44337.1]
PL38
  Verru16b_01261 [AOS44200.1]
  Verru16b_00686 [AOS43634.1]
CE2
  Verru16b_00387 (CelE) [AOS43344.1]
CE4
  Verru16b_00683 (PgaB) [AOS43631.1]
CE6
  Verru16b_00904 (Axe1-6a_1) [AOS43846.1]
  Verru16b_01303 (Axe1-6a_3) [AOS44242.1]
CE7
  Verru16b_00600 (Axe7A) [AOS43553.1]
CE8
  Verru16b_01550 (PemA) [AOS44488.1]
CE11
  Verru16b_03542 (LpxC) [AOS46436.1]
CE12
  Verru16b_01307 (Rhgt_1) [AOS44246.1]
  Verru16b_01552 (Rhgt_2) [AOS44490.1]
CE12+CE12
  Verru16b_01282 (YesY) [AOS44221.1]
CE20
  Verru16b_01229 [AOS44168.1]
  Verru16b_01374 [AOS44313.1]
AA18
  Verru16b_02014 [AOS44945.1]
CBM4
  Verru16b_01834 [AOS44766.1]
CBM6
  Verru16b_00185 [AOS43144.1]
CBM47
  Verru16b_03291 [AOS46194.1]
CBM48+GH13
  Verru16b_02789 (GlgB) [AOS45702.1]
CBM50
  Verru16b_00822 [AOS43766.1]
  Verru16b_02278 (HcpC) [AOS45200.1]
  Verru16b_01696 [AOS44630.1]
  Verru16b_01457 [AOS44395.1]
  Verru16b_03085 [AOS45994.1]
CBM50+CBM50
  Verru16b_03514 [AOS46408.1]
CBM57
  Verru16b_00264 [AOS43221.1]
CBM108
  Verru16b_01836 [AOS44768.1]
  Verru16b_00281 [AOS43238.1]
  Verru16b_00627 [AOS43578.1]
CBMnc+GH78
  Verru16b_00201 [AOS43160.1]

This is Lacunisphaera limnophila IG16b.